Vancomycin resistance - Xenorhabdus nematophila ATCC 19061
KEGG pathway xne01502
Organism: Xenorhabdus nematophila ATCC 19061 (Prokaryotes > Bacteria > Enterobacteria > Xenorhabdus)
Projected from a reference pathway through KEGG orthologs, so not all of it need apply to this organism.
Class: Human Diseases > Drug resistance: antimicrobial

[Genes]
  mraY (XNC1_1054): phospho-N-acetylmuramoyl-pentapeptide transferase [K01000; EC 2.7.8.13]
  dadX (XNC1_2512): alanine racemase 2, PLP-binding, catabolic [K01775; EC 5.1.1.1]
  alr (XNC1_3919): alanine racemase 1, PLP-binding, biosynthetic [K01775; EC 5.1.1.1]
  ddlB (XNC1_1059): D-alanine-D-alanine ligase B, affects cell division [K01921; EC 6.3.2.4]
  murF (XNC1_1053): D-alanine:D-alanine-adding enzyme [K01929; EC 6.3.2.10]
  murG (XNC1_1057): UDP-N-acetylglucosamine:N-acetylmuramyl-(pentapeptide) pyrophosphoryl-undecaprenol N-acetylglucosamine transferase [K02563; EC 2.4.1.227]
  XNC1_0525: hypothetical protein [K08641; EC 3.4.13.22]
